Organism: Methylophilus TWE2, genome GCF_001183865.1 (Betaproteobacteria); 8 of 9 orthologous groups of one pathway present.

- FolE2, GTP cyclohydrolase II (COG1469; EC 3.5.4.16): ACJ67_RS03120 (WP_049639736.1, 268 aa)
  GTP + H2O = 7,8-dihydroneopterin 3'-triphosphate + formate + H(+)
- NIF3, GTP cyclohydrolase II (COG0327; EC 3.5.4.16): ACJ67_RS02480 (WP_049637753.1, 248 aa)
  GTP + H2O = 7,8-dihydroneopterin 3'-triphosphate + formate + H(+)
- PhoA, Alkaline phosphatase (COG1785; EC 3.1.3.1): ACJ67_RS05975 (WP_049638286.1, 512 aa)
  a phosphate monoester + H2O = an alcohol + phosphate
- FolB, Dihydroneopterin aldolase (COG1539; EC 4.1.2.25): ACJ67_RS12930 (WP_049639419.1, 117 aa)
  7,8-dihydroneopterin = 6-hydroxymethyl-7,8-dihydropterin + glycolaldehyde
- FolK, 7,8-dihydro-6-hydroxymethylpterin-pyrophosphokinase (COG0801; EC 2.7.6.3): ACJ67_RS11810 (WP_049639237.1, 160 aa)
  6-hydroxymethyl-7,8-dihydropterin + ATP = (7,8-dihydropterin-6-yl)methyl diphosphate + AMP + H(+)
- FolP, Dihydropteroate synthase (COG0294; EC 2.5.1.15): ACJ67_RS07095 (WP_049638477.1, 480 aa), ACJ67_RS09850 (WP_049638927.1, 274 aa)
  (7,8-dihydropterin-6-yl)methyl diphosphate + 4-aminobenzoate = 7,8-dihydropteroate + diphosphate
- FolC, Folylpolyglutamate synthase/Dihydrofolate synthase (COG0285; EC 6.3.2.12;EC 6.3.2.17): ACJ67_RS08275 (WP_082163970.1, 431 aa)
  7,8-dihydropteroate + L-glutamate + ATP = 7,8-dihydrofolate + ADP + phosphate + H(+); (6S)-5,6,7,8-tetrahydrofolyl-(gamma-L-Glu)(n) + L-glutamate + ATP = (6S)-5,6,7,8-tetrahydrofolyl-(gamma-L-Glu)(n+1) + ADP + phosphate + H(+)
- FolA, Dihydrofolate reductase (COG0262; EC 1.5.1.3): ACJ67_RS06145 (WP_049638316.1, 160 aa)
  (6S)-5,6,7,8-tetrahydrofolate + NADP(+) = 7,8-dihydrofolate + NADPH + H(+)
Not found in this genome: FolE (COG0302)

Pathway or system: Folate biosynthesis.
